Pathway: Bacterial secretion system - Mesoplasma coleopterae
KEGG pathway mcol03070
Organism: Mesoplasma coleopterae (Prokaryotes > Bacteria > Mycoplasmatota > Mesoplasma)
Genes are placed on KEGG's reference pathway by orthology. The organism may not use every step.
Only part of this genome's gene assignments is listed here.
Class: Environmental Information Processing > Membrane transport

[Genes]
  secA (MCOLE_v1c00680): preprotein translocase subunit SecA [K03070; EC 7.4.2.8]
  secG (MCOLE_v1c00790): preprotein translocase subunit SecG [K03075]
  secY (MCOLE_v1c01550): preprotein translocase subunit SecY [K03076]
  ffh (MCOLE_v1c05010): signal recognition particle subunit SRP54 [K03106; EC 3.6.5.4]
  ftsY (MCOLE_v1c02540): fused signal recognition particle receptor [K03110]
  yidC (MCOLE_v1c06960): YidC/Oxa1 family membrane protein insertase [K03217]
  secDF (MCOLE_v1c02940): SecD/SecF fusion protein [K12257]
